Organism: Chromobacterium paludis. Proteins placed by automatic annotation (unreviewed entries).

Sub-pathway: acetyl-CoA from acetate
Step 1 of 2: acetate kinase (EC 2.7.2.1). Genes: ackA (FYK34_13185, A0A5C1DI57), ackA (FYK34_02815, A0A5C1DNT7)
  acetate + ATP = acetyl phosphate + ADP [RHEA:11352]
Step 2 of 2: phosphate acetyltransferase (EC 2.3.1.8). Genes: FYK34_02810 (A0A5C1DCZ5)
  acetyl-CoA + phosphate = acetyl phosphate + CoA [RHEA:19521]

Pathway: acetyl-CoA biosynthesis (metabolic intermediate biosynthesis) in Chromobacterium paludis.
